Nitrotoluene degradation - Methanosarcina thermophila TM-1
KEGG pathway mthr00633
Organism: Methanosarcina thermophila TM-1 (Prokaryotes > Archaea > Methanobacteriota > Methanosarcina)
Projected from a reference pathway through KEGG orthologs, so not all of it need apply to this organism.
Class: Metabolism > Xenobiotics biodegradation and metabolism

[Reactions]
- Trinitrotoluene => 4-Hydroxylamino-2,6-dinitrotoluene. Trinitrotoluene + 2 NADPH + 2 H+ <=> 4-Hydroxylamino-2,6-dinitrotoluene + 2 NADP+ + H2O (R08014, EC 1.-.-.-). Catalysed by N-ethylmaleimide reductase: MSTHT_2259.
- 2,4-Diamino-6-nitrotoluene <=> 2,4-Diamino-6-hydroxylaminotoluene (R08034, EC 1.2.7.1, 1.2.7.4). Catalysed by pyruvate ferredoxin oxidoreductase alpha subunit: MSTHT_1843; pyruvate ferredoxin oxidoreductase beta subunit: MSTHT_0761, MSTHT_1842; pyruvate ferredoxin oxidoreductase delta subunit: MSTHT_1844; pyruvate ferredoxin oxidoreductase gamma subunit: MSTHT_1845; anaerobic carbon-monoxide dehydrogenase iron sulfur subunit: MSTHT_0127; anaerobic carbon-monoxide dehydrogenase catalytic subunit: MSTHT_0128.
- Trinitrotoluene => 4-Hydroxylamino-2,6-dinitrotoluene. Trinitrotoluene + 2 NADH + 2 H+ <=> 4-Hydroxylamino-2,6-dinitrotoluene + 2 NAD+ + H2O (R08017, EC 1.-.-.-). Catalysed by N-ethylmaleimide reductase: MSTHT_2259.
- Trinitrotoluene => 2-Hydroxylamino-4,6-dinitrotoluene. Trinitrotoluene + 2 NADH + 2 H+ <=> 2-Hydroxylamino-4,6-dinitrotoluene + 2 NAD+ + H2O (R08042, EC 1.-.-.-). Catalysed by N-ethylmaleimide reductase: MSTHT_2259.
